Phospholipid metabolism in Habropoda laboriosa

Class: Lipid metabolism. Proteins placed by automatic annotation (unreviewed entries).

Other members. Genes: WH47_00766 (A0A0L7QYP4), WH47_01095 (A0A0L7R134)
